Capsule polysaccharide biosynthesis in Abiotrophia defectiva ATCC 49176

Class: Capsule biogenesis. Proteins placed by automatic annotation (unreviewed entries).

Member: non-specific protein-tyrosine kinase (EC 2.7.10.2). Genes: GCWU000182_001742 (W1Q1U4)
  L-tyrosyl-[protein] + ATP = O-phospho-L-tyrosyl-[protein] + ADP + H(+) [RHEA:10596]
Member: protein-tyrosine-phosphatase (EC 3.1.3.48). Genes: GCWU000182_001744 (W1Q1W5)
  O-phospho-L-tyrosyl-[protein] + H2O = L-tyrosyl-[protein] + phosphate [RHEA:10684]
